Phenylalanine, tyrosine and tryptophan biosynthesis - Serinus canaria (common canary)
KEGG pathway scan00400
Organism: Serinus canaria (common canary) (Eukaryotes > Animals > Birds > Passeriformes)
Genes are placed on KEGG's reference pathway by orthology. The organism may not use every step.
Class: Metabolism > Amino acid metabolism

[Reactions]
  Phenylpyruvate <=> L-Phenylalanine. L-Phenylalanine + 2-Oxoglutarate <=> Phenylpyruvate + L-Glutamate (R00694, EC 2.6.1.1, 2.6.1.5). Catalysed by tyrosine aminotransferase: TAT (103816781); aspartate aminotransferase, cytoplasmic: GOT1 (103814164); aspartate aminotransferase, mitochondrial: GOT2 (103816675).
  3-(4-Hydroxyphenyl)pyruvate <=> L-Tyrosine. L-Tyrosine + 2-Oxoglutarate <=> 3-(4-Hydroxyphenyl)pyruvate + L-Glutamate (R00734, EC 2.6.1.1, 2.6.1.5). Catalysed by tyrosine aminotransferase: TAT; aspartate aminotransferase, cytoplasmic: GOT1; aspartate aminotransferase, mitochondrial: GOT2.
  L-Phenylalanine => Phenylpyruvate. L-Phenylalanine + H2O + Oxygen <=> Phenylpyruvate + Ammonia + Hydrogen peroxide (R00689, EC 1.4.3.2). Catalysed by L-amino-acid oxidase: IL4I1 (103824938).
  L-Phenylalanine => L-Tyrosine. Tetrahydrobiopterin + L-Phenylalanine + Oxygen <=> Dihydrobiopterin + L-Tyrosine + H2O (R01795, EC 1.14.16.1). Catalysed by phenylalanine-4-hydroxylase: PAH (103819656).
  L-Tyrosine => 3-(4-Hydroxyphenyl)pyruvate. L-Tyrosine + H2O + Oxygen <=> 3-(4-Hydroxyphenyl)pyruvate + Ammonia + Hydrogen peroxide (R00729, EC 1.4.3.2). Catalysed by L-amino-acid oxidase: IL4I1.

[Compounds on the reference map, across all species]
Phosphoenolpyruvate; L-Tryptophan; L-Phenylalanine; L-Tyrosine; Anthranilate; 5-Phospho-alpha-D-ribose 1-diphosphate; Phenylpyruvate; 3,4-Dihydroxybenzoate; Chorismate; Prephenate; D-Erythrose 4-phosphate; Quinate; D-Fructose 1,6-bisphosphate; L-Aspartate 4-semialdehyde; Indole; Shikimate; 3-Hydroxybenzoate; L-Arogenate; 3-Dehydroquinate; D-Fructose 1-phosphate; 3-(4-Hydroxyphenyl)pyruvate; 5-O-(1-Carboxyvinyl)-3-phosphoshikimate; 1-(2-Carboxyphenylamino)-1-deoxy-D-ribulose 5-phosphate; 3-Dehydroshikimate; Shikimate 3-phosphate; Indoleglycerol phosphate; N-(5-Phospho-D-ribosyl)anthranilate; 2-Dehydro-3-deoxy-D-arabino-heptonate 7-phosphate; 6-Deoxy-5-ketofructose 1-phosphate; 2-Amino-3,7-dideoxy-D-threo-hept-6-ulosonic acid; L-Homophenylalanine; 2-Oxo-4-phenylbutyric acid; 2-Benzylmalic acid; 3-Benzylmalic acid; (4R,5R)-4,5-Dihydroxycyclohexa-1(6),2-diene-1-carboxylate

[Related pathways]
  Glycolysis / Gluconeogenesis; Pentose phosphate pathway; Ubiquinone and other terpenoid-quinone biosynthesis; Tyrosine metabolism; Phenylalanine metabolism; Tryptophan metabolism; Folate biosynthesis
